Type VII secretion system in Radiobacillus deserti TKL69

Genome GCF_007301515.1 (Bacilli); 1 of 11 orthologous groups present.

- EccE, Type VII secretion system protein EccE (COG6050): FN924_RS04030 (WP_228409557.1, 122 aa)
Not found in this genome: EccA (COG1223), EccB (COG6049), EccC (COG6062), EspE (COG6052), EspF (COG6053), EspG (COG6054), EspH (COG6055), EspJ (COG6056), EspK (COG6057), EssA (COG6051)
